A KEGG organism pathway
Organism: Rhizobium jaguaris (Prokaryotes > Bacteria > Alphaproteobacteria > Rhizobium)
Projected from a reference pathway through KEGG orthologs, so not all of it need apply to this organism.

## Reactions
- Geranylgeranyl diphosphate => Prephytoene diphosphate. 2 Geranylgeranyl diphosphate <=> Diphosphate + Prephytoene diphosphate (R02065, EC 2.5.1.32). Catalysed by 15-cis-phytoene synthase: CCGE525_09420.
- Prephytoene diphosphate => 15-cis-Phytoene. Prephytoene diphosphate <=> Diphosphate + 15-cis-Phytoene (R04218, EC 2.5.1.32). Catalysed by 15-cis-phytoene synthase: CCGE525_09420.
- Prephytoene diphosphate => 15-cis-Phytoene. Prephytoene diphosphate <=> all-trans-Phytoene + Diphosphate (R07270, EC 2.5.1.32). Catalysed by 15-cis-phytoene synthase: CCGE525_09420.

The pathway described above: Carotenoid biosynthesis - Rhizobium jaguaris
KEGG pathway rjg00906
Class: Metabolism > Metabolism of terpenoids and polyketides
